A KEGG organism pathway
Organism: Enterococcus montenegrensis (Prokaryotes > Bacteria > Bacilli > Enterococcus)
Projected from a reference pathway through KEGG orthologs, so not all of it need apply to this organism.
Only part of this genome's gene assignments is listed here.

Reactions:
  1-Acyl-sn-glycerol 3-phosphate => Phosphatidate. Phosphatidate + CoA <=> 1-Acyl-sn-glycerol 3-phosphate + Acyl-CoA (R02241, EC 2.3.1.51). Catalysed by 1-acyl-sn-glycerol-3-phosphate acyltransferase: P3T75_02940.
  Glycerol => sn-Glycerol 3-phosphate. ATP + Glycerol <=> ADP + sn-Glycerol 3-phosphate (R00847, EC 2.7.1.30). Catalysed by glycerol kinase: glpK (P3T75_07505).
  Acyl phosphate + sn-Glycerol 3-phosphate => 1-Acyl-sn-glycerol 3-phosphate. Acyl phosphate + sn-Glycerol 3-phosphate <=> 1-Acyl-sn-glycerol 3-phosphate + Orthophosphate (R12241, EC 2.3.1.275). Catalysed by acyl phosphate:glycerol-3-phosphate acyltransferase: plsY (P3T75_05475).
  1,2-Diacyl-sn-glycerol => Phosphatidate. ATP + 1,2-Diacyl-sn-glycerol <=> ADP + Phosphatidate (R02240, EC 2.7.1.107). Catalysed by diacylglycerol kinase (ATP): P3T75_06525.
  Diglucosyldiacylglycerol => Glycerophosphoglycoglycerolipid. Phosphatidylglycerol + Diglucosyldiacylglycerol <=> 1,2-Diacyl-sn-glycerol + Glycerophosphoglycoglycerolipid (R05081, EC 2.7.8.20). Catalysed by lipoteichoic acid synthase: P3T75_04875.
  Digalactosyl-diacylglycerol => 1,2-Diacyl-3-beta-D-galactosyl-sn-glycerol. Digalactosyl-diacylglycerol + H2O <=> 1,2-Diacyl-3-beta-D-galactosyl-sn-glycerol + D-Galactose (R04470, EC 3.2.1.22). Catalysed by alpha-galactosidase: P3T75_03400.
  1,2-Diacyl-sn-glycerol => 1,2-Diacyl-3-alpha-D-glucosyl-sn-glycerol. UDP-glucose + 1,2-Diacyl-sn-glycerol <=> UDP + 1,2-Diacyl-3-alpha-D-glucosyl-sn-glycerol (R10850, EC 2.4.1.337). Catalysed by 1,2-diacylglycerol 3-alpha-glucosyltransferase: P3T75_07710.
  alpha-Kojibiosyldiacylglycerol => Glycerophosphoglycoglycerolipid. Phosphatidylglycerol + alpha-Kojibiosyldiacylglycerol <=> 1,2-Diacyl-sn-glycerol + Glycerophosphoglycoglycerolipid (R10849, EC 2.7.8.20). Catalysed by lipoteichoic acid synthase: P3T75_04875.
  Glycerol <=> Glycerone. Glycerol + NAD+ <=> Glycerone + NADH + H+ (R01034, EC 1.1.1.6). Catalysed by glycerol dehydrogenase: P3T75_02385, P3T75_06330.
  Glycerone => Glycerone phosphate. Phosphoenolpyruvate + Glycerone <=> Pyruvate + Glycerone phosphate (R01012, EC 2.7.1.121). Catalysed by phosphoenolpyruvate---glycerone phosphotransferase subunit DhaK: dhaK (P3T75_02395); phosphoenolpyruvate---glycerone phosphotransferase subunit DhaL: dhaL (P3T75_02400); phosphoenolpyruvate---glycerone phosphotransferase subunit DhaM: dhaM (P3T75_02390).
  D-Glyceraldehyde <=> D-Glycerate. D-Glyceraldehyde + NAD+ + H2O <=> D-Glycerate + NADH + H+ (R01752, EC 1.2.1.3). Catalysed by aldehyde dehydrogenase (NAD+): P3T75_01045.
  D-Glycerate => 2-Phospho-D-glycerate. D-Glycerate + ATP <=> 2-Phospho-D-glycerate + ADP (R08572, EC 2.7.1.165). Catalysed by glycerate 2-kinase: P3T75_03370.
  Acyl-[acyl-carrier protein] => Acyl phosphate. Acyl-[acyl-carrier protein] + Orthophosphate <=> Acyl phosphate + Acyl-carrier protein (R12240, EC 2.3.1.274). Catalysed by phosphate acyltransferase: plsX (P3T75_01550).

This pathway is Glycerolipid metabolism - Enterococcus montenegrensis.
KEGG pathway ems00561
Class: Metabolism > Lipid metabolism
